Lipopolysaccharide biosynthesis - Pyruvatibacter mobilis
KEGG pathway pmob00540
Organism: Pyruvatibacter mobilis (Prokaryotes > Bacteria > Alphaproteobacteria > Pyruvatibacter)
The steps and any description are KEGG's general ones. This genome's genes are matched to them by orthology.
Class: Metabolism > Glycan biosynthesis and metabolism

## KDO2-lipid A biosynthesis, Raetz pathway, LpxL-LpxM type (module M00060, partly present)
Step 1: UDP-N-acetyl-alpha-D-glucosamine => UDP-3-O-(3-hydroxytetradecanoyl)-N-acetylglucosamine. (3R)-3-Hydroxytetradecanoyl-[acyl-carrier protein] + UDP-N-acetyl-alpha-D-glucosamine <=> Acyl-carrier protein + UDP-3-O-(3-hydroxytetradecanoyl)-N-acetylglucosamine (R04567, EC 2.3.1.129). Catalysed by UDP-N-acetylglucosamine acyltransferase: lpxA (HG718_07540).
Step 2: UDP-3-O-(3-hydroxytetradecanoyl)-N-acetylglucosamine => UDP-3-O-(3-hydroxytetradecanoyl)-D-glucosamine. UDP-3-O-(3-hydroxytetradecanoyl)-N-acetylglucosamine + H2O <=> UDP-3-O-(3-hydroxytetradecanoyl)-D-glucosamine + Acetate (R04587, EC 3.5.1.108). Catalysed by UDP-3-O-[3-hydroxymyristoyl] N-acetylglucosamine deacetylase: HG718_03280.
Step 3: UDP-3-O-(3-hydroxytetradecanoyl)-D-glucosamine => UDP-2,3-bis(3-hydroxytetradecanoyl)glucosamine. UDP-3-O-(3-hydroxytetradecanoyl)-D-glucosamine + (3R)-3-Hydroxytetradecanoyl-[acyl-carrier protein] <=> UDP-2,3-bis(3-hydroxytetradecanoyl)glucosamine + Acyl-carrier protein (R04550, EC 2.3.1.191). Catalysed by UDP-3-O-[3-hydroxymyristoyl] glucosamine N-acyltransferase: lpxD (HG718_07550).
Step 4: UDP-2,3-bis(3-hydroxytetradecanoyl)glucosamine => Lipid X. UDP-2,3-bis(3-hydroxytetradecanoyl)glucosamine + H2O <=> UMP + Lipid X (R04549, EC 3.6.1.54). Catalysed by UDP-2,3-diacylglucosamine hydrolase: lpxI (HG718_07535).
Step 5: UDP-2,3-bis(3-hydroxytetradecanoyl)glucosamine + Lipid X => Lipid A disaccharide. UDP-2,3-bis(3-hydroxytetradecanoyl)glucosamine + Lipid X <=> UDP + Lipid A disaccharide (R04606, EC 2.4.1.182). Catalysed by lipid-A-disaccharide synthase: lpxB (HG718_07530).
Step 6: Lipid A disaccharide => 2,3,2'3'-Tetrakis(3-hydroxytetradecanoyl)-D-glucosaminyl-1,6-beta-D-glucosamine 1,4'-bisphosphate. ATP + Lipid A disaccharide <=> ADP + 2,3,2'3'-Tetrakis(3-hydroxytetradecanoyl)-D-glucosaminyl-1,6-beta-D-glucosamine 1,4'-bisphosphate (R04657, EC 2.7.1.130). Catalysed by tetraacyldisaccharide 4'-kinase: HG718_10350.
Step 7: 2,3,2'3'-Tetrakis(3-hydroxytetradecanoyl)-D-glucosaminyl-1,6-beta-D-glucosamine 1,4'-bisphosphate => 3-Deoxy-D-manno-octulosonyl-lipid IV(A). 2,3,2'3'-Tetrakis(3-hydroxytetradecanoyl)-D-glucosaminyl-1,6-beta-D-glucosamine 1,4'-bisphosphate + CMP-3-deoxy-D-manno-octulosonate <=> 3-Deoxy-D-manno-octulosonyl-lipid IV(A) + CMP (R04658, EC 2.4.99.12). Catalysed by 3-deoxy-D-manno-octulosonic-acid transferase: HG718_10345.
Step 8: 3-Deoxy-D-manno-octulosonyl-lipid IV(A) => KDO2-lipid IVA. 3-Deoxy-D-manno-octulosonyl-lipid IV(A) + CMP-3-deoxy-D-manno-octulosonate <=> KDO2-lipid IVA + CMP (R05074, EC 2.4.99.13). Catalysed by 3-deoxy-D-manno-octulosonic-acid transferase: HG718_10345.
Step 9: KDO2-lipid IVA => Lauroyl-KDO2-lipid IV(A). Dodecanoyl-[acyl-carrier protein] + KDO2-lipid IVA <=> Lauroyl-KDO2-lipid IV(A) + Acyl-carrier protein (R05146, EC 2.3.1.241). Catalysed by Kdo2-lipid IVA lauroyltransferase/acyltransferase: HG718_10355.
Step 10: Lauroyl-KDO2-lipid IV(A) => KDO2-lipid A. Reaction R05075. No gene is listed for this step.

## Further reactions
4'-Dephosphorylated 1-PEtN-KDO-lipid A => H. pylori KDO-lipid A. 4'-Dephosphorylated 1-PEtN-KDO-lipid A + H2O <=> H. pylori KDO-lipid A + (R)-3-(Tetradecanoyloxy)hexadecanoic acid (R12204, EC 3.1.1.-). Catalysed by lipid A 3-O-deacylase: HG718_04485.
Lipid IVB => Deacyl-lipid IVB. Lipid IVB + H2O <=> Deacyl-lipid IVB + (R)-3-Hydroxymyristic acid (R12198, EC 3.1.1.-). Catalysed by lipid A 3-O-deacylase: HG718_00840.
2,3,2'3'-Tetrakis(3-hydroxytetradecanoyl)-D-glucosaminyl-1,6-beta-D-glucosamine 1,4'-bisphosphate => Deacyl-lipid IVA. 2,3,2'3'-Tetrakis(3-hydroxytetradecanoyl)-D-glucosaminyl-1,6-beta-D-glucosamine 1,4'-bisphosphate + H2O <=> Deacyl-lipid IVA + (R)-3-Hydroxymyristic acid (R12199, EC 3.1.1.-). Catalysed by lipid A 3-O-deacylase: HG718_00840.
KDO2-lipid A => 3'-O-Deacylated KDO2-lipid A. KDO2-lipid A + H2O <=> 3'-O-Deacylated KDO2-lipid A + (R)-3-(Tetradecanoyloxy)tetradecanoic acid (R12196, EC 3.1.1.-). Catalysed by lipid A 3-O-deacylase: HG718_04485.
KDO2-lipid A => (S)-2-Hydroxymyristate-modified lipid A. KDO2-lipid A + 2-Oxoglutarate + Oxygen <=> (S)-2-Hydroxymyristate-modified lipid A + Succinate + CO2 (R12210, EC 1.14.11.-). Catalysed by beta-hydroxylase: HG718_15470.
D-Arabinose 5-phosphate => 3-Deoxy-D-manno-octulosonate 8-phosphate. 3-Deoxy-D-manno-octulosonate 8-phosphate + Orthophosphate <=> Phosphoenolpyruvate + D-Arabinose 5-phosphate + H2O (R03254, EC 2.5.1.55). Catalysed by 2-dehydro-3-deoxyphosphooctonate aldolase (KDO 8-P synthase): kdsA (HG718_07445).
3-Deoxy-D-manno-octulosonate => CMP-3-deoxy-D-manno-octulosonate. CTP + 3-Deoxy-D-manno-octulosonate <=> Diphosphate + CMP-3-deoxy-D-manno-octulosonate (R03351, EC 2.7.7.38). Catalysed by 3-deoxy-manno-octulosonate cytidylyltransferase (CMP-KDO synthetase): HG718_12545.
Sedoheptulose 7-phosphate <=> D-glycero-beta-D-manno-Heptose 7-phosphate (R05645, EC 5.3.1.28). Catalysed by D-sedoheptulose 7-phosphate isomerase: HG718_15460.
D-glycero-beta-D-manno-Heptose 7-phosphate => D-glycero-beta-D-manno-Heptose 1,7-bisphosphate. ATP + D-glycero-beta-D-manno-Heptose 7-phosphate <=> ADP + D-glycero-beta-D-manno-Heptose 1,7-bisphosphate (R05646, EC 2.7.1.167). Catalysed by D-beta-D-heptose 7-phosphate kinase / D-beta-D-heptose 1-phosphate adenosyltransferase: rfaE1 (HG718_12860).
D-glycero-beta-D-manno-Heptose 1,7-bisphosphate => D-glycero-beta-D-manno-Heptose 1-phosphate. D-glycero-beta-D-manno-Heptose 1,7-bisphosphate + H2O <=> D-glycero-beta-D-manno-Heptose 1-phosphate + Orthophosphate (R05647, EC 3.1.3.82). Catalysed by D-glycero-D-manno-heptose 1,7-bisphosphate phosphatase: HG718_15395.
D-glycero-beta-D-manno-Heptose 1-phosphate => ADP-D-glycero-beta-D-manno-heptose. ATP + D-glycero-beta-D-manno-Heptose 1-phosphate <=> Diphosphate + ADP-D-glycero-beta-D-manno-heptose (R05644, EC 2.7.7.70). Catalysed by D-beta-D-heptose 7-phosphate kinase / D-beta-D-heptose 1-phosphate adenosyltransferase: rfaE1.
ADP-D-glycero-beta-D-manno-heptose <=> ADP-L-glycero-beta-D-manno-heptose (R05176, EC 5.1.3.20). Catalysed by ADP-L-glycero-D-manno-heptose 6-epimerase: rfaD (HG718_12865).
Sedoheptulose 7-phosphate <=> D-glycero-alpha-D-manno-Heptose 7-phosphate (R09769, EC 5.3.1.28). Catalysed by D-sedoheptulose 7-phosphate isomerase: HG718_15460.
D-glycero-alpha-D-manno-Heptose 1,7-bisphosphate => D-glycero-alpha-D-manno-Heptose 1-phosphate. D-glycero-alpha-D-manno-Heptose 1,7-bisphosphate + H2O <=> D-glycero-alpha-D-manno-Heptose 1-phosphate + Orthophosphate (R09771, EC 3.1.3.83). Catalysed by D-glycero-D-manno-heptose 1,7-bisphosphate phosphatase: HG718_15395.
Octadecanoyl-[acyl-carrier protein] + H. pylori KDO2-lipid IVA <=> Stearoyl-KDO2-lipid IVA + Acyl-carrier protein (R12193, EC 2.3.1.-). Catalysed by Kdo2-lipid IVA lauroyltransferase/acyltransferase: HG718_10355.
D-Arabinose 5-phosphate <=> D-Ribulose 5-phosphate (R01530, EC 5.3.1.13). Catalysed by arabinose-5-phosphate isomerase: HG718_12270.
3-Deoxy-D-manno-octulosonyl-lipid IV(A) + CMP-3-deoxy-D-manno-octulosonate <=> Di[3-deoxy-D-manno-octulosonyl]-lipid IV(A) + CMP (R06285, EC 2.4.99.13). Catalysed by 3-deoxy-D-manno-octulosonic-acid transferase: HG718_10345.
